# RNA biosynthesis > transcriptional regulation > bZIP  transcription factor superfamily > TGA transcription factor activity > transcriptional co-activator (BOP)

Organism: Durio zibethinus
Source: MapMan bin assignment (PLAZA 5.0)

Genes assigned to this bin (4):
Duzib106G0044, Duzib093G0254, Duzib106G1435, Duzib128G0018

Identifier: 15.5.4.4.2
Parent bin: RNA biosynthesis > transcriptional regulation > bZIP  transcription factor superfamily > TGA transcription factor activity
